Organism: Psychrobacter pasteurii. Proteins placed by automatic annotation (unreviewed entries).

Sub-pathway: (R)-lactate from methylglyoxal
Step 2 of 2: hydroxyacylglutathione hydrolase (EC 3.1.2.6). Genes: gloB_2 (A1019T_02240, A0A1R4EIG6)
  an S-(2-hydroxyacyl)glutathione + H2O = a 2-hydroxy carboxylate + glutathione + H(+) [RHEA:21864]

Not placed at a step:
Other members. Genes: gloA (A1019T_00684, A0A1R4EE02)

Pathway: methylglyoxal degradation (secondary metabolite metabolism) in Psychrobacter pasteurii.
